Organism: Neoundibacterium piscinae. Proteins placed by automatic annotation (unreviewed entries).

Member: ribonucleoside-diphosphate reductase (EC 1.17.4.1). Genes: EJG51_008595 (A0A6M4A3K7)
  a 2'-deoxyribonucleoside 5'-diphosphate + [thioredoxin]-disulfide + H2O = a ribonucleoside 5'-diphosphate + [thioredoxin]-dithiol [RHEA:23252]

Pathway: DNA replication (genetic information processing) in Neoundibacterium piscinae.
